2-deoxy-D-ribose 1-phosphate degradation in Alicyclobacillus tolerans

Class: Carbohydrate degradation. Proteins placed by automatic annotation (unreviewed entries).

Sub-pathway: D-glyceraldehyde 3-phosphate and acetaldehyde from 2-deoxy-alpha-D-ribose 1-phosphate
Step 2 of 2: deoxyribose-phosphate aldolase (EC 4.1.2.4). Genes: deoC (SAMN05443507_10180, A0A1M6JXD7)
  2-deoxy-D-ribose 5-phosphate = D-glyceraldehyde 3-phosphate + acetaldehyde [RHEA:12821]
